Nucleotide Salvage Pathway in Porphyrobacter colymbi JCM 18338
Subsystem of EMBL GEMs Porphyrobacter colymbi JCM 18338, a genome-scale metabolic model of Porphyrobacter colymbi JCM 18338. It holds 62 reactions and 47 genes.
The model file names no subsystems; reactions are grouped by the subsystem or pathway that their identifiers have in BiGG, VMH, KEGG or MetaCyc, so a group may be only a fragment of its pathway.

1. Adenylate kinase (ADK1), EC 2.7.4.3
   AMP + ATP <=> 2 ADP  (cytosol)
   Genes: WP_086739426.1

2. Adentylate kinase (GTP) (ADK3), EC 2.7.4.4
   AMP + GTP <=> ADP + GDP  (cytosol)
   Genes: WP_086739426.1

3. Adenylate cyclase (ADNCYC), EC 4.6.1.1
   ATP => CAMP + Diphosphate  (cytosol)
   Genes: WP_086733879.1 or WP_086736426.1

4. 3',5'-cyclic-nucleotide phosphodiesterase (PDE1), EC 3.1.4.53
   CAMP + H2O => AMP + H+  (cytosol)
   Genes: WP_086734585.1 or WP_086739289.1 or WP_086740360.1

5. Adenosine kinase (ADNK1), EC 2.7.1.74
   Adenosine + ATP => ADP + AMP + H+  (cytosol)
   Genes: WP_086739426.1

6. AMP nucleosidase (AMPN), EC 3.2.2.4
   AMP + H2O => Adenine + Alpha-D-Ribose 5-phosphate  (cytosol)
   Genes: WP_086734846.1

7. Adenine deaminase (ADD), EC 3.5.4.2
   Adenine + H+ + H2O => Hypoxanthine + Ammonium  (cytosol)
   Genes: WP_086733335.1 or WP_086734559.1

8. Hypoxanthine dehydrogenase (HXAND), EC 1.17.1.4
   H2O + Hypoxanthine + NAD+ => H+ + NADH + Xanthine  (cytosol)
   Genes: WP_086738652.1 or WP_086740258.1 or WP_086740263.1

9. Xanthine dehydrogenase (XAND), EC 1.17.1.4
   H2O + NAD+ + Xanthine => H+ + NADH + Urate  (cytosol)
   Genes: WP_086738652.1 or WP_086740258.1 or WP_086740263.1

10. Adenine phosphoribosyltransferase (ADPT), EC 2.4.2.8
   Adenine + 5-Phospho-alpha-D-ribose 1-diphosphate => AMP + Diphosphate  (cytosol)
   Genes: WP_086737189.1

11. ATP amine hydrolysis (spontaneous) (ATPHs), EC 3.5.4.18
   ATP + H+ + H2O => ITP + Ammonium  (cytosol)
   Genes: none (spontaneous)

12. Adentylate kinase (ITP) (ADK4)
   AMP + ITP <=> ADP + IDP  (cytosol)
   Genes: WP_086739426.1

13. Nucleoside triphosphate pyrophosphorylase (itp) (NTPP9), EC 3.6.1.8
   H2O + ITP => H+ + IMP + Diphosphate  (cytosol)
   Genes: WP_086735296.1

14. Cytosine deaminase (CSND), EC 3.5.4.1
   Cytosine + H+ + H2O => Ammonium + Uracil  (cytosol)
   Genes: WP_086737891.1

15. Pyrimidine-nucleoside phosphorylase (uracil) (PYNP2r), EC 2.4.2.3
   Phosphate + Uridine <=> Alpha-D-Ribose 1-phosphate + Uracil  (cytosol)

16. Pyrimidine oxygenase (PYROX)
   H+ + NADH + O2 + Uracil => NAD+ + Ureidoacrylate peracid  (cytosol)

17. Peroxyureidoacrylate hydrolase (URACPAH), EC 3.5.1.110
   H2O + Ureidoacrylate peracid => Carbamate + H+ + Peroxyaminoacrylate  (cytosol)
   Genes: WP_086736423.1

18. Carbamate deaminase (CBMD), EC 4.2.1.104
   Carbamate + 2 H+ => CO2 + Ammonium  (cytosol)
   Genes: none (spontaneous)

19. Peroxyaminoacrylate reductase (POAACR)
   NADH + Peroxyaminoacrylate => 3-Aminoacrylate + H2O + NAD+  (cytosol)
   Genes: WP_086734174.1

20. 3-aminoacrylate hydrolase (3AMACHYD), EC 3.5.1.-
   3-Aminoacrylate + H+ + H2O => Malonate semialdehyde + Ammonium  (cytosol)
   Genes: WP_086736631.1

21. Cytidine deaminase (CYTD), EC 3.5.4.5
   Cytidine + H+ + H2O => Ammonium + Uridine  (cytosol)
   Genes: WP_086738116.1

22. Cytidylate kinase (CMP) (CYTK1), EC 2.7.4.25
   ATP + CMP <=> ADP + CDP  (cytosol)
   Genes: WP_086734786.1 or WP_086739341.1

23. Nucleoside-diphosphate kinase (ATP:CDP) (NDPK3), EC 2.7.4.6
   ATP + CDP <=> ADP + CTP  (cytosol)
   Genes: WP_086736247.1

24. Nucleoside triphosphate pyrophosphorylase (ctp) (NTPP4), EC 3.6.1.8
   CTP + H2O => CMP + H+ + Diphosphate  (cytosol)
   Genes: WP_086735228.1 or WP_086735710.1

25. Ribonucleoside-diphosphate reductase (CDP) (RNDR3), EC 1.17.4.1
   CDP + Reduced thioredoxin => DCDP + H2O + Oxidized thioredoxin  (cytosol)
   Genes: WP_086735684.1

26. Cytidylate kinase (dCMP) (CYTK2), EC 2.7.4.25
   ATP + DCMP <=> ADP + DCDP  (cytosol)
   Genes: WP_086734786.1 or WP_086739341.1

27. Nucleoside-diphosphate kinase (ATP:dCDP) (NDPK7), EC 2.7.4.6
   ATP + DCDP <=> ADP + DCTP  (cytosol)
   Genes: WP_086736247.1

28. DCTP deaminase (DCTPD), EC 3.5.4.13
   DCTP + H+ + H2O => DUTP + Ammonium  (cytosol)
   Genes: WP_086739989.1

29. DUTP diphosphatase (DUTPDP), EC 3.6.1.23
   DUTP + H2O => DUMP + H+ + Diphosphate  (cytosol)
   Genes: WP_086739074.1

30. Thymidylate synthase (TMDS), EC 2.1.1.45
   DUMP + 5,10-Methylenetetrahydrofolate => 7,8-Dihydrofolate + DTMP  (cytosol)
   Genes: WP_086735626.1 or WP_086739211.1

31. DTMP kinase (DTMPK), EC 2.7.4.9
   ATP + DTMP <=> ADP + DTDP  (cytosol)
   Genes: WP_086735240.1

32. Nucleoside-diphosphate kinase (ATP:dTDP) (NDPK4), EC 2.7.4.6
   ATP + DTDP <=> ADP + DTTP  (cytosol)
   Genes: WP_086736247.1

33. Nucleoside triphosphate pyrophosphorylase (dttp) (NTPP7), EC 3.6.1.19
   DTTP + H2O => DTMP + H+ + Diphosphate  (cytosol)
   Genes: WP_086735228.1

34. Uridylate kinase (dUMP) (URIDK2r), EC 2.7.4.9
   ATP + DUMP <=> ADP + DUDP  (cytosol)
   Genes: WP_086739341.1

35. Nucleoside-diphosphate kinase (ATP:dUDP) (NDPK6), EC 2.7.4.6
   ATP + DUDP <=> ADP + DUTP  (cytosol)
   Genes: WP_086736247.1

36. Nucleoside triphosphate pyrophosphorylase (dctp) (NTPP3), EC 3.6.1.65
   DCTP + H2O => DCMP + H+ + Diphosphate  (cytosol)
   Genes: WP_086735228.1 or WP_086735710.1

37. Deoxycytidine deaminase (DCYTD), EC 3.5.4.5
   Deoxycytidine + H+ + H2O => Deoxyuridine + Ammonium  (cytosol)
   Genes: WP_086738116.1

38. Deoxyuridine kinase (ATP:Deoxyuridine) (DURIK1), EC 2.7.1.21
   ATP + Deoxyuridine => ADP + DUMP + H+  (cytosol)
   Genes: WP_086736473.1

39. Diguanylate cyclase (DGUNC)
   2 GTP => 2 Diphosphate + Cyclic diguanosine monophosphate  (cytosol)
   Genes: WP_086733470.1 or WP_086733643.1 or WP_086734512.1 or WP_086734624.1 or WP_086735222.1 or WP_086735923.1 or WP_086738333.1 or WP_086738588.1 or WP_086739583.1 or WP_086739931.1

40. GTP diphosphohydrolase (GTPH1), EC 3.6.1.5
   GTP + 2 H2O => GMP + 2 H+ + 2 Phosphate  (cytosol)
   Genes: WP_086737006.1

41. Guanylate kinase (GMP:ATP) (GK1), EC 2.7.4.8
   ATP + GMP <=> ADP + GDP  (cytosol)
   Genes: WP_086733520.1 or WP_086734972.1

42. GTP amine hydrolysis (spontaneous) (GTPHs)
   GTP + H+ + H2O => Ammonium + XTP  (cytosol)
   Genes: none (spontaneous)

43. Nucleoside triphosphate pyrophosphorylase (xtp) (NTPP11), EC 3.6.1.66
   H2O + XTP => H+ + Diphosphate + Xanthosine 5'-phosphate  (cytosol)
   Genes: WP_086735296.1

44. Linear diguanylate phosphodiesterase (LDGUNPD)
   H2O + 5-Phosphoguanylyl(3->5)guanosine => 2 GMP + H+  (cytosol)

45. Nucleoside-diphosphate kinase (ATP:GDP) (NDPK1), EC 2.7.4.6
   ATP + GDP <=> ADP + GTP  (cytosol)
   Genes: WP_086736247.1

46. Nucleoside-diphosphate kinase (ATP:UDP) (NDPK2), EC 2.7.4.6
   ATP + UDP <=> ADP + UTP  (cytosol)
   Genes: WP_086736247.1

47. Nucleoside triphosphate pyrophosphorylase (utp) (NTPP8), EC 3.6.1.8
   H2O + UTP => H+ + Diphosphate + UMP  (cytosol)
   Genes: WP_086735228.1

48. UMP kinase (UMPK), EC 2.7.4.4
   ATP + UMP <=> ADP + UDP  (cytosol)
   Genes: WP_086734786.1 or WP_086739341.1

49. Nicotinate-nucleotide adenylyltransferase (NNATr), EC 2.7.7.18
   ATP + H+ + Nicotinate D-ribonucleotide <=> Deamino-NAD+ + Diphosphate  (cytosol)
   Genes: WP_086737566.1

50. Nucleoside triphosphate pyrophosphorylase (gtp) (NTPP2), EC 3.6.1.8
   GTP + H2O => GMP + H+ + Diphosphate  (cytosol)
   Genes: WP_086735228.1

51. Nucleoside triphosphate pyrophosphorylase (atp) (NTPP6), EC 3.6.1.8
   ATP + H2O => AMP + H+ + Diphosphate  (cytosol)
   Genes: WP_086735228.1

52. Ribonucleoside-diphosphate reductase (ADP) (RNDR1), EC 1.17.4.1
   ADP + Reduced thioredoxin => DADP + H2O + Oxidized thioredoxin  (cytosol)
   Genes: WP_086735684.1

53. Deoxyadenylate kinase (DADK), EC 2.7.4.3
   ATP + DAMP <=> ADP + DADP  (cytosol)
   Genes: WP_086739426.1

54. Nucleoside-diphosphate kinase (ATP:dADP) (NDPK8), EC 2.7.4.6
   ATP + DADP <=> ADP + DATP  (cytosol)
   Genes: WP_086736247.1

55. Nucleoside triphosphate pyrophosphorylase (datp) (NTPP5), EC 3.6.1.19
   DATP + H2O => DAMP + H+ + Diphosphate  (cytosol)
   Genes: WP_086733423.1 or WP_086735228.1

56. Ribonucleoside-diphosphate reductase (GDP) (RNDR2), EC 1.17.4.1
   GDP + Reduced thioredoxin => DGDP + H2O + Oxidized thioredoxin  (cytosol)
   Genes: WP_086735684.1

57. Deoxyguanylate kinase (dGMP:ATP) (DGK1), EC 2.7.4.8
   ATP + DGMP <=> ADP + DGDP  (cytosol)
   Genes: WP_086733520.1 or WP_086734972.1

58. Nucleoside-diphosphate kinase (ATP:dGDP) (NDPK5), EC 2.7.4.6
   ATP + DGDP <=> ADP + DGTP  (cytosol)
   Genes: WP_086736247.1

59. Nucleoside triphosphate pyrophosphorylase (dgtp) (NTPP1), EC 3.6.1.19
   DGTP + H2O => DGMP + H+ + Diphosphate  (cytosol)
   Genes: WP_086735228.1

60. Nucleoside triphosphate tripolyhydrolase (NTPTP1), EC 3.1.5.1
   DGTP + H2O => Deoxyguanosine + Inorganic triphosphate  (cytosol)
   Genes: WP_086734310.1

61. Ribonucleoside-diphosphate reductase (UDP) (RNDR4), EC 1.17.4.1
   Reduced thioredoxin + UDP => DUDP + H2O + Oxidized thioredoxin  (cytosol)
   Genes: WP_086735684.1

62. Thymidine kinase (ATP:thymidine) (TMDK1), EC 2.7.1.21
   ATP + Thymidine => ADP + DTMP + H+  (cytosol)
   Genes: WP_086736473.1

Genes: WP_086736631.1, WP_086733335.1, WP_086734559.1, WP_086739426.1, WP_086733879.1, WP_086736426.1, WP_086737189.1, WP_086734846.1, WP_086737891.1, WP_086738116.1, WP_086734786.1, WP_086739341.1, WP_086739989.1, WP_086733520.1, WP_086734972.1, WP_086733470.1, WP_086733643.1, WP_086734512.1, WP_086734624.1, WP_086735222.1, WP_086735923.1, WP_086738333.1, WP_086738588.1, WP_086739583.1, WP_086739931.1, WP_086735240.1, WP_086736473.1, WP_086739074.1, WP_086737006.1, WP_086738652.1, WP_086740258.1, WP_086740263.1, WP_086736247.1, WP_086737566.1, WP_086735228.1, WP_086735296.1, WP_086735710.1, WP_086733423.1, WP_086734310.1, WP_086734585.1, WP_086739289.1, WP_086740360.1, WP_086734174.1, WP_086735684.1, WP_086735626.1, WP_086739211.1, WP_086736423.1